AGORA2 Megasphaera elsdenii DSM 20460: Lipopolysaccharide biosynthesis
Organism: Megasphaera elsdenii DSM 20460
30 reactions and 18 genes.
Reactions are grouped by the subsystem they have in other AGORA2 strains.

- D-Arabinose 5-phosphate + Water + Phosphoenolpyruvate ⇌ 3-Deoxy-D-manno-octulosonate 8-phosphate + hydrogenphosphate in the cytoplasm. 3-deoxy-D-manno-octulosonic-acid 8-phosphate synthease, reversible (EC 2.5.1.55), encoded by g.28311.CDS.861. MetaNetX MNXR3176.
- Water + 3-Deoxy-D-manno-octulosonate 8-phosphate → 3-Deoxy-D-manno-2-octulosonate + hydrogenphosphate in the cytoplasm. 3-deoxy-manno-octulosonate-8-phosphatase (EC 3.1.3.45), encoded by g.28311.CDS.417. MetaNetX MNXR3175.
- CTP + 3-Deoxy-D-manno-2-octulosonate → CMP-3-deoxy-D-manno-octulosonate + Diphosphate in the cytoplasm. 3-deoxy-manno-octulosonate cytidylyltransferase (EC 2.7.7.38), encoded by g.28311.CDS.487. MetaNetX MNXR69298.
- CMP-3-deoxy-D-manno-octulosonate + KDO-lipid IV(A) ⇌ CMP + proton + KDO(2)-lipid IV(A) in the cytoplasm. 3-deoxy-D-manno-octulosonic acid transferase (EC 2.4.99.13), encoded by g.28311.CDS.178. MetaNetX MNXR3620.
- Dodecanoyl-ACP (n-C12:0ACP) + KDO(2)-lipid IV(A) → acyl carrier protein + KDO(2)-lipid IV(A) with laurate in the cytoplasm. Endotoxin Synthesis (lauroyl transferase) (EC 2.3.1.-), encoded by g.28311.CDS.1307 or g.28311.CDS.857. MetaNetX MNXR37169.
- KDO(2)-lipid IV(A) with laurate + Myristoyl-ACP (n-C14:0ACP) → acyl carrier protein + KDO(2)-lipid (A) in the cytoplasm. Endotoxin Synthesis (myristoyl transferase) (EC 2.3.1.-), no gene assigned. MetaNetX MNXR26675.
- ADP-L-glycero-D-manno-heptose + KDO(2)-lipid (A) → ADP + proton + heptosyl-kdo2-lipidA in the cytoplasm. heptosyltransferase I (LPS core synthesis) (EC 2.4.1.-), encoded by g.28311.CDS.1186. MetaNetX MNXR2941.
- ADP-L-glycero-D-manno-heptose + heptosyl-kdo2-lipidA → ADP + proton + heptosyl-heptosyl-kdo2-lipidA in the cytoplasm. heptosyltransferase II (LPS core synthesis) (EC 2.4.1.-), encoded by g.28311.CDS.1554. MetaNetX MNXR2942.
- ATP + heptosyl-heptosyl-kdo2-lipidA → ADP + proton + phospho-heptosyl-heptosyl-kdo2-lipidA in the cytoplasm. LPS heptose kinase I (LPS core synthesis) (EC 2.7.1.166), no gene assigned. MetaNetX MNXR69227.
- ADP-L-glycero-D-manno-heptose + phospho-heptosyl-heptosyl-kdo2-lipidA → ADP + proton + heptosyl-phospho-heptosyl-heptosyl-kdo2-lipidA in the cytoplasm. heptosyltransferase III (LPS core synthesis) (EC 2.4.1.-), no gene assigned. MetaNetX MNXR83108.
- ATP + heptosyl-phospho-heptosyl-heptosyl-kdo2-lipidA → ADP + proton + phospho-heptosyl-phospho-heptosyl-heptosyl-kdo2-lipidA in the cytoplasm. LPS heptose kinase II (LPS core synthesis) (EC 2.7.1.167), no gene assigned. MetaNetX MNXR69228.
- CMP-3-deoxy-D-manno-octulosonate + phospho-heptosyl-phospho-heptosyl-heptosyl-kdo2-lipidA → CMP + proton + kdo-phospho-heptosyl-phospho-heptosyl-heptosyl-kdo2-lipidA in the cytoplasm. 3-deoxy-D-manno-octulosonic acid transferase III (LPS core biosynthesis) (EC 2.4.99.12), no gene assigned. MetaNetX MNXR69478.
- dTDP-L-rhamnose + kdo-phospho-heptosyl-phospho-heptosyl-heptosyl-kdo2-lipidA → dTDP + proton + inner core oligosaccharide lipid A (E coli) in the cytoplasm. rhamnosyltransferase I (LPS core biosynthesis) (EC 2.4.1.-), no gene assigned. MetaNetX MNXR94267.
- inner core oligosaccharide lipid A (E coli) + UDPglucose → glucosyl-inner core oligosaccharide lipid A + proton + UDP in the cytoplasm. glucosyltransferase I (LPS core synthesis) (EC 2.4.1.-), no gene assigned. MetaNetX MNXR94192.
- glucosyl-inner core oligosaccharide lipid A + UDPglucose → galactosyl-glucosyl-inner core oligosaccharide lipid A + proton + UDP in the cytoplasm. galactosyltransferase I (LPS core synthesis) (EC 2.4.1.-), no gene assigned. MetaNetX MNXR69104.
- galactosyl-glucosyl-inner core oligosaccharide lipid A + UDPglucose → glucosyl-galactosyl-glucosyl-inner core oligosaccharide lipid A + proton + UDP in the cytoplasm. glucosyltransferase II (LPS core synthesis) (EC 2.4.1.-), no gene assigned. MetaNetX MNXR69158.
- glucosyl-galactosyl-glucosyl-inner core oligosaccharide lipid A + UDPglucose → glucosyl-glucosyl-galactosyl-glucosyl-inner core oligosaccharide lipid A + proton + UDP in the cytoplasm. glucosyltransferase III (LPS core synthesis) (EC 2.4.1.-), encoded by g.28311.CDS.2001. MetaNetX MNXR69159.
- ADP-L-glycero-D-manno-heptose + glucosyl-glucosyl-galactosyl-glucosyl-inner core oligosaccharide lipid A → ADP + core oligosaccharide lipid A + proton in the cytoplasm. heptosyltransferase IV (LPS core synthesis) (EC 2.4.1.56), no gene assigned. MetaNetX MNXR83109.
- CMP-3-deoxy-D-manno-octulosonate + 2,3,23-Tetrakis(beta-hydroxymyristoyl)-D-glucosaminyl-1,6-beta-D-glucosamine 1,4-bisphosphate → CMP + proton + KDO-lipid IV(A) in the cytoplasm. 3-deoxy-D-manno-octulosonic acid transferase (EC 2.4.99.12), encoded by g.28311.CDS.178. MetaNetX MNXR3619.
- Sedoheptulose 7-phosphate ⇌ D-Glycero-D-manno-heptose 7-phosphate in the cytoplasm. sedoheptulose 7-phosphate isomerase (reversible) (EC 5.3.1.-), encoded by g.28311.CDS.1196. MetaNetX MNXR19002.
- ATP + D-Glycero-D-manno-heptose 7-phosphate → ADP + D-Glycero-D-manno-heptose 1,7-bisphosphate + proton in the cytoplasm. D-glycero-D-manno-heptose 7-phosphate kinase (EC 2.7.1.167, 2.7.7.70), encoded by g.28311.CDS.1617. MetaNetX MNXR58824.
- D-Glycero-D-manno-heptose 1,7-bisphosphate + Water → D-Glycero-D-manno-heptose 1-phosphate + hydrogenphosphate in the cytoplasm. D-glycero-D-manno-heptose 1,7-bisphosphate phosphatase (EC 3.1.3.82, 3.1.3.83), encoded by g.28311.CDS.1299. MetaNetX MNXR2786.
- ATP + D-Glycero-D-manno-heptose 1-phosphate + proton → ADP-D-glycero-D-manno-heptose + Diphosphate in the cytoplasm. D-glycero-D-manno-hepose 1-phosphate adenyltransferase (EC 2.7.1.167, 2.7.7.70), encoded by g.28311.CDS.1617. MetaNetX MNXR74523.
- ADP-D-glycero-D-manno-heptose → ADP-L-glycero-D-manno-heptose in the cytoplasm. ADP-D-glycero-D-manno-heptose epimerase (EC 5.1.3.20), encoded by g.28311.CDS.1447. MetaNetX MNXR74422.
- dTDP-4-dehydro-6-deoxy-L-mannose(2-) + proton + Nicotinamide adenine dinucleotide phosphate - reduced ⇌ dTDP-L-rhamnose + Nicotinamide adenine dinucleotide phosphate in the cytoplasm. dTDP-4-dehydrorhamnose reductase, reversible (EC 1.1.1.133), encoded by g.28311.CDS.143. MetaNetX MNXR69950.
- Water + UDP-3-O-(3-hydroxytetradecanoyl)-N-acetylglucosamine → Acetate + UDP-3-O-(3-hydroxytetradecanoyl)-D-glucosamine in the cytoplasm. UDP-3-O-acetylglucosamine deacetylase (EC 3.5.1.108), encoded by g.28311.CDS.446. MetaNetX MNXR56025.
- (R)-3-Hydroxytetradecanoyl-[acyl-carrier protein] + UDP-3-O-(3-hydroxytetradecanoyl)-D-glucosamine → acyl carrier protein + proton + UDP-2,3-bis(3-hydroxytetradecanoyl)glucosamine in the cytoplasm. UDP-3-O-(3-hydroxymyristoyl)glucosamine acyltransferase (EC 2.3.1.191), encoded by g.28311.CDS.1457. MetaNetX MNXR38093.
- 2,3-Bis(3-hydroxytetradecanoyl)-beta-D-glucosaminyl 1-phosphate + UDP-2,3-bis(3-hydroxytetradecanoyl)glucosamine → proton + Lipid A Disaccharide + UDP in the cytoplasm. Lipid A disaccaride synthase (EC 2.4.1.182), encoded by g.28311.CDS.866. MetaNetX MNXR55674.
- ATP + Lipid A Disaccharide → ADP + proton + 2,3,23-Tetrakis(beta-hydroxymyristoyl)-D-glucosaminyl-1,6-beta-D-glucosamine 1,4-bisphosphate in the cytoplasm. Tetraacyldisaccharide 4kinase (EC 2.7.1.130), encoded by g.28311.CDS.160. MetaNetX MNXR5010.
- Water + UDP-2,3-bis(3-hydroxytetradecanoyl)glucosamine → 2 proton + 2,3-Bis(3-hydroxytetradecanoyl)-beta-D-glucosaminyl 1-phosphate + UMP in the cytoplasm. UDP-sugar hydrolase (EC 3.6.1.45), no gene assigned. MetaNetX MNXR5314.

Genes: g.28311.CDS.1447, g.28311.CDS.178, g.28311.CDS.1307, g.28311.CDS.857, g.28311.CDS.2001, g.28311.CDS.1617, g.28311.CDS.1299, g.28311.CDS.1186, g.28311.CDS.1554, g.28311.CDS.487, g.28311.CDS.417, g.28311.CDS.861, g.28311.CDS.866, g.28311.CDS.1196, g.28311.CDS.143, g.28311.CDS.160, g.28311.CDS.1457, g.28311.CDS.446